A KEGG organism pathway
Organism: Rhizobium binxianense (Prokaryotes > Bacteria > Alphaproteobacteria > Rhizobium)
Derived from the reference map by orthology, which does not show that the pathway is active here.

Genes:
- PO860_12620: aspartate/glutamate racemase family protein [K01779; EC 5.1.1.13]

Name of this pathway: Nonribosomal peptide structures - Rhizobium binxianense
KEGG pathway rbin01054
Class: Metabolism > Metabolism of terpenoids and polyketides
